One subsystem of ecModel (Yeast-Species-GEMs, ec_Lachancea_fermentati_GEM), a genome-scale metabolic model of Lachancea fermentati: 35 reactions and 21 genes.

reaction | equation | compartment | EC | gene rule | PMID
deoxyribokinase (No1) | 2-deoxy-D-ribose + ATP + 2.7233e-05 prot_A0A1G4MGX9 -> 2-deoxy-D-ribose 5-phosphate + ADP + H+ | cytoplasm | - | RBK1 [A0A1G4MGX9_LACFM] | -
ribokinase (No1) | ATP + D-ribose + 2.572e-05 prot_A0A1G4MGX9 -> ADP + H+ + ribose-5-phosphate | cytoplasm | - | RBK1 [A0A1G4MGX9_LACFM] | -
phosphoribosylpyrophosphate synthetase | ATP + ribose-5-phosphate -> AMP + H+ + PRPP | cytoplasm | 2.7.6.1 | (PRS1 [A0A1G4MD77_LACFM] and PRS2 [YER099C]) or (PRS1 [A0A1G4MD77_LACFM] and PRS3 [A0A1G4MKX0_LACFM]) or (PRS1 [A0A1G4MD77_LACFM] and PRS4 [A0A1G4M7S6_LACFM]) or (PRS2 [YER099C] and PRS5 [A0A1G4MH87_LACFM]) or (PRS4 [A0A1G4M7S6_LACFM] and PRS5 [A0A1G4MH87_LACFM]) | -
ribose-5-phosphate isomerase (reversible) | ribose-5-phosphate -> D-ribulose 5-phosphate | cytoplasm | 5.3.1.6 | RKI1 [A0A1G4MDX5_LACFM] | -
ribose-5-phosphate isomerase | D-ribulose 5-phosphate -> ribose-5-phosphate | cytoplasm | 5.3.1.6 | RKI1 [A0A1G4MDX5_LACFM] | -
transketolase 1 (No1) | D-xylulose 5-phosphate + ribose-5-phosphate + 2.851e-06 prot_A0A1G4MBK6 -> glyceraldehyde 3-phosphate + sedoheptulose 7-phosphate | cytoplasm | - | TKL2 [A0A1G4MBK6_LACFM] | -
transaldolase (No1) | glyceraldehyde 3-phosphate + sedoheptulose 7-phosphate + 2.1368e-05 prot_A0A1G4M852 -> D-erythrose 4-phosphate + D-fructose 6-phosphate | cytoplasm | - | TAL1 [A0A1G4M852_LACFM] | -
transketolase 2 (No1) | D-erythrose 4-phosphate + D-xylulose 5-phosphate + 2.851e-06 prot_A0A1G4MBK6 -> D-fructose 6-phosphate + glyceraldehyde 3-phosphate | cytoplasm | - | TKL2 [A0A1G4MBK6_LACFM] | -
phosphofructokinase (No1) | ATP + D-fructose 6-phosphate + 7.7809e-07 prot_A0A1G4M956 -> ADP + D-fructose 1,6-bisphosphate + H+ | cytoplasm | - | PFK1 [A0A1G4M956_LACFM] | -
fructose-bisphosphatase | D-fructose 1,6-bisphosphate + H2O -> D-fructose 6-phosphate + phosphate | cytoplasm | 3.1.3.11 | FBP1 [A0A1G4MD88_LACFM] | -
glucose-6-phosphate isomerase (reversible) (No1) | D-fructose 6-phosphate + 4.2735e-07 prot_A0A1G4MIB5 -> D-glucose 6-phosphate | cytoplasm | - | PGI1 [A0A1G4MIB5_LACFM] | -
glucose 6-phosphate dehydrogenase | D-glucose 6-phosphate + NADP(+) -> 6-O-phosphono-D-glucono-1,5-lactone + H+ + NADPH | cytoplasm | 1.1.1.49 | ZWF1 [A0A1G4MJ94_LACFM] | -
6-phosphogluconolactonase | 6-O-phosphono-D-glucono-1,5-lactone + H2O -> 6-phospho-D-gluconate + H+ | cytoplasm | 3.1.1.31 | SOL4 [A0A1G4MJ23_LACFM] or SOL3 [YHR163W] | -
phosphogluconate dehydrogenase (No1) | 6-phospho-D-gluconate + NADP(+) + 3.8052e-06 prot_A0A1G4MJF1 -> CO2 + D-ribulose 5-phosphate + NADPH | cytoplasm | - | GND2 [A0A1G4MJF1_LACFM] | -
ribulose 5-phosphate 3-epimerase (No1) | D-ribulose 5-phosphate + 2.1368e-07 prot_A0A1G4MHJ5 -> D-xylulose 5-phosphate | cytoplasm | - | RPE1 [A0A1G4MHJ5_LACFM] | -
ribulose 5-phosphate 3-epimerase (reversible) (No1) | D-xylulose 5-phosphate + 2.1368e-07 prot_A0A1G4MHJ5 -> D-ribulose 5-phosphate | cytoplasm | - | RPE1 [A0A1G4MHJ5_LACFM] | -
glucose-6-phosphate isomerase (No1) | D-glucose 6-phosphate + 2.7778e-07 prot_A0A1G4MIB5 -> D-fructose 6-phosphate | cytoplasm | - | PGI1 [A0A1G4MIB5_LACFM] | -
transaldolase (reversible) (No1) | D-erythrose 4-phosphate + D-fructose 6-phosphate + 1.213e-05 prot_A0A1G4M852 -> glyceraldehyde 3-phosphate + sedoheptulose 7-phosphate | cytoplasm | - | TAL1 [A0A1G4M852_LACFM] | -
fructose-bisphosphate aldolase (reversible) (No1) | dihydroxyacetone phosphate + glyceraldehyde 3-phosphate + 0.13889 prot_A0A1G4MFG0 -> D-fructose 1,6-bisphosphate | cytoplasm | - | FBA1 [A0A1G4MFG0_LACFM] | -
fructose-bisphosphate aldolase (No1) | D-fructose 1,6-bisphosphate + 6.0386e-06 prot_A0A1G4MFG0 -> dihydroxyacetone phosphate + glyceraldehyde 3-phosphate | cytoplasm | - | FBA1 [A0A1G4MFG0_LACFM] | -
D-fructose 1-phosphate D-glyceraldehyde-3-phosphate-lyase (reversible) (No1) | D-glyceraldehyde + dihydroxyacetone phosphate + 0.13889 prot_A0A1G4MFG0 -> D-fructose 1-phosphate | cytoplasm | - | FBA1 [A0A1G4MFG0_LACFM] | -
D-fructose 1-phosphate D-glyceraldehyde-3-phosphate-lyase (No1) | D-fructose 1-phosphate + 4.5687e-05 prot_A0A1G4MFG0 -> D-glyceraldehyde + dihydroxyacetone phosphate | cytoplasm | - | FBA1 [A0A1G4MFG0_LACFM] | -
sedoheptulose 1,7-bisphosphate D-glyceraldehyde-3-phosphate-lyase (reversible) (No1) | D-erythrose 4-phosphate + dihydroxyacetone phosphate + 0.13889 prot_A0A1G4MFG0 -> sedoheptulose 1,7-bisphosphate | cytoplasm | - | FBA1 [A0A1G4MFG0_LACFM] | -
sedoheptulose 1,7-bisphosphate D-glyceraldehyde-3-phosphate-lyase (No1) | sedoheptulose 1,7-bisphosphate + 0.092593 prot_A0A1G4MFG0 -> D-erythrose 4-phosphate + dihydroxyacetone phosphate | cytoplasm | - | FBA1 [A0A1G4MFG0_LACFM] | -
transketolase 1 (reversible) (No1) | glyceraldehyde 3-phosphate + sedoheptulose 7-phosphate + 2.851e-06 prot_A0A1G4MBK6 -> D-xylulose 5-phosphate + ribose-5-phosphate | cytoplasm | - | TKL2 [A0A1G4MBK6_LACFM] | -
phosphopentomutase (reversible) (arm) | ribose-5-phosphate -> pmet_r_0907_REV | cytoplasm | - | PGM1 [A0A1G4ML24_LACFM] or PGM2 [YMR105C] or PRM15 [A0A1G4MHQ5_LACFM] | -
phosphopentomutase (reversible) (No1) | 1.7361 prot_A0A1G4ML24 + pmet_r_0907_REV -> alpha-D-ribose 1-phosphate(2-) | cytoplasm | - | PGM1 [A0A1G4ML24_LACFM] | -
phosphopentomutase (arm) | alpha-D-ribose 1-phosphate(2-) -> pmet_r_0907 | cytoplasm | - | PGM1 [A0A1G4ML24_LACFM] or PGM2 [YMR105C] or PRM15 [A0A1G4MHQ5_LACFM] | -
phosphopentomutase (No1) | 1.7361 prot_A0A1G4ML24 + pmet_r_0907 -> ribose-5-phosphate | cytoplasm | - | PGM1 [A0A1G4ML24_LACFM] | -
phosphopentomutase (No2) | pmet_r_0907 + 1.7361 prot_A0A1G4MHQ5 -> ribose-5-phosphate | cytoplasm | - | PRM15 [A0A1G4MHQ5_LACFM] | -
phosphopentomutase (reversible) (No2) | 1.7361 prot_A0A1G4MHQ5 + pmet_r_0907_REV -> alpha-D-ribose 1-phosphate(2-) | cytoplasm | - | PRM15 [A0A1G4MHQ5_LACFM] | -
transketolase 2 (reversible) (No1) | D-fructose 6-phosphate + glyceraldehyde 3-phosphate + 2.851e-06 prot_A0A1G4MBK6 -> D-erythrose 4-phosphate + D-xylulose 5-phosphate | cytoplasm | - | TKL2 [A0A1G4MBK6_LACFM] | -
phosphofructokinase (s7p) (No1) | ATP + sedoheptulose 7-phosphate + 7.7809e-07 prot_A0A1G4M956 -> ADP + H+ + sedoheptulose 1,7-bisphosphate | cytoplasm | - | PFK1 [A0A1G4M956_LACFM] | -
phosphoglucomutase (No1) | D-glucose 6-phosphate + 1.7361 prot_A0A1G4ML24 -> D-glucose 1-phosphate | cytoplasm | - | PGM1 [A0A1G4ML24_LACFM] | -
phosphoglucomutase (reversible) (No1) | D-glucose 1-phosphate + 1.7361 prot_A0A1G4ML24 -> D-glucose 6-phosphate | cytoplasm | - | PGM1 [A0A1G4ML24_LACFM] | -

Subsystem: Pentose phosphate pathway